MapMan bin: Vesicle trafficking > Golgi-ER retrograde trafficking > vesicle tethering > COG tethering complex
Species: Trochodendron aralioides
Database: MapMan bin assignment (PLAZA 5.0)
Identifier: 22.2.3.1
Parent bin: Vesicle trafficking > Golgi-ER retrograde trafficking > vesicle tethering
Child terms with annotated genes: Vesicle trafficking > Golgi-ER retrograde trafficking > vesicle tethering > COG tethering complex > component COG1 (2); Vesicle trafficking > Golgi-ER retrograde trafficking > vesicle tethering > COG tethering complex > component COG2 (1); Vesicle trafficking > Golgi-ER retrograde trafficking > vesicle tethering > COG tethering complex > component COG3 (4); Vesicle trafficking > Golgi-ER retrograde trafficking > vesicle tethering > COG tethering complex > component COG4 (3); Vesicle trafficking > Golgi-ER retrograde trafficking > vesicle tethering > COG tethering complex > component COG5 (1); Vesicle trafficking > Golgi-ER retrograde trafficking > vesicle tethering > COG tethering complex > component COG6 (1); Vesicle trafficking > Golgi-ER retrograde trafficking > vesicle tethering > COG tethering complex > component COG7 (3); Vesicle trafficking > Golgi-ER retrograde trafficking > vesicle tethering > COG tethering complex > component COG8 (1)

Vesicle trafficking > Golgi-ER retrograde trafficking > vesicle tethering > COG tethering complex > component COG1 (2):
- TAR362G0544
- TAR633G0565

Vesicle trafficking > Golgi-ER retrograde trafficking > vesicle tethering > COG tethering complex > component COG2 (1):
TAR622G0482

Vesicle trafficking > Golgi-ER retrograde trafficking > vesicle tethering > COG tethering complex > component COG3 (4):
- TAR383G0271
- TAR383G0849
- TAR383G1054
- TAR626G0857

Vesicle trafficking > Golgi-ER retrograde trafficking > vesicle tethering > COG tethering complex > component COG4 (3):
TAR636G0053, TAR629G2316, TAR636G3264

Vesicle trafficking > Golgi-ER retrograde trafficking > vesicle tethering > COG tethering complex > component COG5 (1):
TAR626G0164

Vesicle trafficking > Golgi-ER retrograde trafficking > vesicle tethering > COG tethering complex > component COG6 (1):
- TAR375G1104

Vesicle trafficking > Golgi-ER retrograde trafficking > vesicle tethering > COG tethering complex > component COG7 (3):
TAR082G0001, TAR374G0871, TAR375G0699

Vesicle trafficking > Golgi-ER retrograde trafficking > vesicle tethering > COG tethering complex > component COG8 (1):
- TAR626G1364
